# Protein export - Lachnospiraceae bacterium KM106-2
KEGG pathway lbx03060
Organism: Lachnospiraceae bacterium KM106-2 (Prokaryotes > Bacteria > Clostridia > unclassified Lachnospiraceae)
Derived from the reference map by orthology, which does not show that the pathway is active here.
Class: Genetic Information Processing > Folding, sorting and degradation

Genes:
  lbkm_2097: arsenical pump-driving ATPase [K01551; EC 7.3.2.7, 7.3.-.-]
  lbkm_2099: arsenical pump-driving ATPase [K01551; EC 7.3.2.7, 7.3.-.-]
  lbkm_3085: protein export cytoplasm protein SecA ATPase RNA helicase [K03070; EC 7.4.2.8]
  lbkm_3190: preprotein translocase subunit SecE [K03073]
  lbkm_0637: preprotein translocase subunit SecG [K03075]
  lbkm_3140: preprotein translocase subunit SecY [K03076]
  lbkm_0888: signal peptidase I [K03100; EC 3.4.21.89]
  lbkm_0890: signal peptidase I [K03100; EC 3.4.21.89]
  lbkm_1725: signal peptidase I [K03100; EC 3.4.21.89]
  lbkm_1726: signal peptidase I [K03100; EC 3.4.21.89]
  lbkm_1125: lipoprotein signal peptidase [K03101; EC 3.4.23.36]
  lbkm_3709: lipoprotein signal peptidase [K03101; EC 3.4.23.36]
  lbkm_0873: signal recognition particle, subunit Ffh SRP54 [K03106; EC 3.6.5.4]
  lbkm_0788: fused signal recognition particle receptor [K03110]
  lbkm_2374: sec-independent protein translocase protein TatC [K03118]
  lbkm_4136: preprotein translocase subunit YajC [K03210]
  lbkm_4141: SecD/SecF fusion protein [K12257]
  lbkm_3280: signal peptidase SipW, required for TasA secretion [K13280; EC 3.4.21.89]
